Organism: Arachis duranensis

Inferred computationally, by protein orthology, from the curated rice pathway; names of forms and residue numbers follow that pathway's proteins.

Steps:

Step 1. 2'-hydroxypseudobaptigenin+NADPH->(-)-sophorol+NADP+
Inputs: 2'-hydroxypseudobaptigenin + NADPH
Outputs: (-)-sophorol + NADP+
Compartment: cytosol
Catalysed by: Homologues of isoflavone reductase homolog IRL (LOC_OS01G01650.1), 2'-hydroxyisoflavone reductase activity (EC 1.3.1.45)
Where:
  Homologues of isoflavone reductase homolog IRL (LOC_OS01G01650.1) = any of Aradu.93CHA, Aradu.6U9XZ, Aradu.3L8EK

Participating genes (3): Aradu.3L8EK, Aradu.6U9XZ, Aradu.93CHA

Pathway: Maackiain biosynthesis
Plant Reactome R-ADU-1119395

Part of: Secondary metabolism